Pathway: Quorum sensing - Pendulispora brunnea
KEGG pathway pbru02024
Organism: Pendulispora brunnea (Prokaryotes > Bacteria > Myxococcota > Pendulispora)
Genes are placed on KEGG's reference pathway by orthology. The organism may not use every step.
Only part of this genome's gene assignments is listed here.
Class: Cellular Processes > Cellular community - prokaryotes

Genes:
LZC95_53200: alkaline phosphatase family protein [K01114; EC 3.1.4.3]
ribA (LZC95_39190): GTP cyclohydrolase II [K01497; EC 3.5.4.25]
LZC95_08470: 3-deoxy-7-phosphoheptulonate synthase class II [K01626; EC 2.5.1.54]
LZC95_24495: ABC transporter substrate-binding protein [K01999]
LZC95_37800: ABC transporter substrate-binding protein [K01999]
LZC95_15920: ABC transporter substrate-binding protein [K02035]
secA (LZC95_50485): preprotein translocase subunit SecA [K03070; EC 7.4.2.8]
secG (LZC95_12875): preprotein translocase subunit SecG [K03075]
secY (LZC95_38510): preprotein translocase subunit SecY [K03076]
ffh (LZC95_13940): signal recognition particle subunit SRP54 [K03106; EC 3.6.5.4]
ftsY (LZC95_35830): fused signal recognition particle receptor [K03110]
yajC (LZC95_36100): preprotein translocase subunit YajC [K03210]
yidC (LZC95_40830): YidC/Oxa1 family membrane protein insertase [K03217]
ribD (LZC95_12530): diaminohydroxyphosphoribosylaminopyrimidine deaminase / 5-amino-6-(5-phosphoribosylamino)uracil reductase [K11752; EC 3.5.4.26, 1.1.1.193]
LZC95_14895: S8 family peptidase [K14645; EC 3.4.21.-]
LZC95_53375: surfactin/lichenysin synthetase A [K15654]
